Path2Models BMID000000141690: Lipopolysaccharide biosynthesis
Organism: Photorhabdus luminescens subsp. laumondii (strain TT01)
22 reactions and 19 genes.
The model assigns no subsystems; reactions are grouped by the KEGG pathway of their KEGG reaction, so a group may be only a fragment of its pathway. Arrows are two-way because the pipeline did not curate directions.

1. D-glycero-beta-D-manno-heptose-7-phosphate aldose-ketose-isomerase (MNXR4759_i), EC 5.3.1.28
   sedoheptulose 7-phosphate(2-) <=> D-glycero-beta-D-manno-heptose 7-phosphate  (intracellular)
   Genes: plu1193 or plu4823

2. ATP:D-glycero-beta-D-manno-heptose 7-phosphate 1-phosphotransferase (MNXR2785_i), EC 2.7.1.167
   H(+) + D-glycero-beta-D-manno-heptose 1,7-bisphosphate + ADP <=> D-glycero-beta-D-manno-heptose 7-phosphate + ATP  (intracellular)
   Genes: plu3968

3. D-glycero-beta-D-manno-heptose 1,7-bisphosphate 7-phosphohydrolase (MNXR2786_i), EC 3.1.3.82
   D-glycero-beta-D-manno-heptose 1,7-bisphosphate + H2O <=> D-glycero-beta-D-manno-heptose 1-phosphate + phosphate  (intracellular)
   Genes: plu0698

4. ATP:D-glycero-beta-D-manno-heptose 1-phosphate adenylyltransferase (MNXR55602_i), EC 2.7.7.70
   H(+) + D-glycero-beta-D-manno-heptose 1-phosphate + ATP <=> diphosphate(3-) + ADP-D-glycero-D-manno-heptose(2-)  (intracellular)
   Genes: plu3968

5. ADP-D-glycero-D-manno-heptose 6-epimerase (MNXR55011_i), EC 5.1.3.20
   ADP-D-glycero-D-manno-heptose(2-) <=> ADP-L-glycero-beta-D-manno-heptose  (intracellular)
   Genes: plu4847

6. CTP:3-deoxy-D-manno-octulosonate cytidylyltransferase (MNXR3174_i), EC 2.7.7.38
   H(+) + diphosphate(3-) + CMP-3-deoxy-D-manno-octulosonate <=> CTP(3-) + 3-deoxy-D-manno-octulosonate  (intracellular)
   Genes: plu1634

7. 3-Deoxy-D-manno-octulosonate-8-phosphate 8-phosphohydrolase (MNXR3175_i), EC 3.1.3.45
   phosphate + 3-deoxy-D-manno-octulosonate <=> 8-phosphonato-3-deoxy-D-manno-oct-2-ulosonate(3-) + H2O  (intracellular)
   Genes: plu4037

8. phosphoenolpyruvate:D-arabinose-5-phosphate C-(1-carboxyvinyl)transferase (phosphate-hydrolysing, 2-carboxy-2-oxoethyl-forming) (MNXR3176_i), EC 2.5.1.55, 4.1.2.16
   D-arabinose 5-phosphate + H2O + phosphoenolpyruvate <=> 8-phosphonato-3-deoxy-D-manno-oct-2-ulosonate(3-) + phosphate  (intracellular)
   Genes: plu2073

9. GTP:D-glycero-alpha-D-manno-heptose 1-phosphate guanylyltransferase (MNXR9052_i), EC 2.7.7.71
   H(+) + D-glycero-alpha-D-manno-heptose 1-phosphate + GTP <=> diphosphate(3-) + GDP-D-glycero-alpha-D-manno-heptose  (intracellular)
   Genes: plu4824

10. R05075 (MNXR26675_i), EC 2.3.1.-
   holo-[acyl-carrier protein] + Kdo2-lipid A(6-) <=> (KDO)2-(lauroyl)-lipid IVA + myristoyl-[acyl-carrier protein]  (intracellular)
   Genes: plu2117

11. R05146 (MNXR37169_i), EC 2.3.1.-
   (KDO)2-(lauroyl)-lipid IVA + holo-[acyl-carrier protein] <=> a dodecanoyl-[acp] + (KDO)2-lipid IVA  (intracellular)
   Genes: plu1814

12. CMP-3-deoxy-D-manno-oct-2-ulosonate:(KDO)-lipid IVA 3-deoxy-D-manno-oct-2-ulosonate transferase (MNXR3620_i), EC 2.4.99.13
   H(+) + CMP + (KDO)2-lipid IVA <=> (KDO)-lipid IVA + CMP-3-deoxy-D-manno-octulosonate  (intracellular)
   Genes: plu4854

13. CMP-3-deoxy-D-manno-oct-2-ulosonate:lipid IVA 3-deoxy-D-manno-oct-2-ulosonate transferase (MNXR3619_i), EC 2.4.99.12
   H(+) + (KDO)-lipid IVA + CMP <=> lipid IVA(4-) + CMP-3-deoxy-D-manno-octulosonate  (intracellular)
   Genes: plu4854

14. ATP:2,3,2',3'-tetrakis(3-hydroxytetradecanoyl)-D-glucosaminyl-beta-D-1,6-glucosaminyl-alpha-phosphate 4-O'-phosphotransferase (MNXR5010_i), EC 2.7.1.130
   H(+) + lipid IVA(4-) + ADP <=> lipid A disaccharide + ATP  (intracellular)
   Genes: plu1631

15. UDP-2,3-bis(3-hydroxytetradecanoyl)glucosamine:2,3-bis-(3-hydroxytetradecanoyl)-alpha-D-glucosaminyl-1-phosphate 2,3-bis(3-hydroxytetradecanoyl)-glucosaminyltransferase (MNXR55674_i), EC 2.4.1.182
   H(+) + lipid A disaccharide + UDP <=> UDP-2,3-bis(3-hydroxytetradecanoyl)-D-glucosamine(2-) + lipid X(2-)  (intracellular)
   Genes: plu0685

16. UDP-2,3-bis[(3R)-3-hydroxymyristoyl]-alpha-D-glucosamine 2,3-bis[(3R)-3-hydroxymyristoyl]-beta-D-glucosaminyl 1-phosphate phosphohydrolase (MNXR5314_i), EC 3.6.1.54
   2 H(+) + lipid X(2-) + UMP(2-) <=> UDP-2,3-bis(3-hydroxytetradecanoyl)-D-glucosamine(2-) + H2O  (intracellular)
   Genes: plu3806

17. (3R)-3-hydroxymyristoyl-[acyl-carrier protein]:UDP-3-O-[(3R)-3-hydroxymyristoyl]-alpha-D-glucosamine N-acetyltransferase (MNXR36061_i), EC 2.3.1.191
   UDP-2,3-bis(3-hydroxytetradecanoyl)-D-glucosamine(2-) + holo-[acyl-carrier protein] <=> (3R)-3-Hydroxytetradecanoyl-[acyl-carrier protein] + UDP-3-O-[(3R)-3-hydroxytetradecanoyl]-D-glucosamine(1-)  (intracellular)
   Genes: plu0682

18. (R)-3-Hydroxytetradecanoly-[acyl-carrier-protein]:UDP-N-acetyl-glucosamine 3-O-(3-hydroxytetradecanoyl)transferase (MNXR36064_i), EC 2.3.1.129
   UDP-3-O-[(3R)-3-hydroxytetradecanoyl]-N-acetyl-alpha-D-glucosamine + holo-[acyl-carrier protein] <=> (3R)-3-Hydroxytetradecanoyl-[acyl-carrier protein] + UDP-N-acetyl-alpha-D-glucosamine(2-)  (intracellular)
   Genes: plu0684

19. UDP-3-O-[(3R)-3-hydroxymyristoyl]-N-acetylglucosamine amidohydrolase (MNXR56025_i), EC 3.5.1.108
   H2O + UDP-3-O-[(3R)-3-hydroxytetradecanoyl]-N-acetyl-alpha-D-glucosamine <=> UDP-3-O-[(3R)-3-hydroxytetradecanoyl]-D-glucosamine(1-) + acetate  (intracellular)
   Genes: plu3648

20. ATP:D-glycero-alpha-D-manno-heptose 7-phosphate 1-phosphotransferase (MNXR9090_i), EC 2.7.1.168
   H(+) + D-glycero-alpha-D-manno-heptose 1,7-bisphosphate + ADP <=> ATP + D-glycero-alpha-D-manno-heptose 7-phosphate  (intracellular)
   Genes: plu4822

21. D-glycero-alpha-D-manno-heptose 7-phosphate aldose-ketose-isomerase (MNXR19003_i), EC 5.3.1.28
   sedoheptulose 7-phosphate(2-) <=> D-glycero-alpha-D-manno-heptose 7-phosphate  (intracellular)
   Genes: plu1193 or plu4823

22. D-glycero-alpha-D-manno-heptose 1,7-bisphosphate 7-phosphohydrolase (MNXR9056_i), EC 3.1.3.83
   H2O + D-glycero-alpha-D-manno-heptose 1,7-bisphosphate <=> D-glycero-alpha-D-manno-heptose 1-phosphate + phosphate  (intracellular)
   Genes: plu0698